# Lipoic acid metabolism - Macaca thibetana thibetana (Pere David's macaque)
KEGG pathway mthb00785
Organism: Macaca thibetana thibetana (Pere David's macaque) (Eukaryotes > Animals > Mammals > Primates)
Derived from the reference map by orthology, which does not show that the pathway is active here.
Class: Metabolism > Metabolism of cofactors and vitamins

[Pyruvate oxidation, pyruvate => acetyl-CoA (module M00307, complete in this genome)]
1) Pyruvate + Thiamin diphosphate => 2-(alpha-Hydroxyethyl)thiamine diphosphate. Pyruvate + Thiamin diphosphate <=> 2-(alpha-Hydroxyethyl)thiamine diphosphate + CO2 (R00014, EC 1.2.4.1). Catalysed by pyruvate dehydrogenase E1 component subunit alpha: 126933527, PDHA1 (126946404), PDHA2 (126954291); pyruvate dehydrogenase E1 component subunit beta: PDHB (126948828).
2) 2-(alpha-Hydroxyethyl)thiamine diphosphate + Enzyme N6-(lipoyl)lysine <=> [Dihydrolipoyllysine-residue acetyltransferase] S-acetyldihydrolipoyllysine + Thiamin diphosphate (R03270, EC 1.2.4.1). Catalysed by pyruvate dehydrogenase E1 component subunit alpha: 126933527, PDHA1, PDHA2; pyruvate dehydrogenase E1 component subunit beta: PDHB.
3) [Dihydrolipoyllysine-residue acetyltransferase] S-acetyldihydrolipoyllysine => Acetyl-CoA + Enzyme N6-(dihydrolipoyl)lysine. Acetyl-CoA + Enzyme N6-(dihydrolipoyl)lysine <=> CoA + [Dihydrolipoyllysine-residue acetyltransferase] S-acetyldihydrolipoyllysine (R02569, EC 2.3.1.12). Catalysed by pyruvate dehydrogenase E2 component (dihydrolipoyllysine-residue acetyltransferase): DLAT (126935787), 126956990.
* Alternative to steps 1-3: Pyruvate => Acetyl-CoA. Pyruvate + CoA + NAD+ <=> Acetyl-CoA + CO2 + NADH + H+ (R00209, EC 1.2.1.104). Catalysed by pyruvate dehydrogenase E1 component subunit alpha: 126933527, PDHA1, PDHA2; pyruvate dehydrogenase E1 component subunit beta: PDHB; dihydrolipoyl dehydrogenase: DLD (126951226); pyruvate dehydrogenase E2 component (dihydrolipoyllysine-residue acetyltransferase): DLAT, 126956990.
4) Enzyme N6-(dihydrolipoyl)lysine <=> Enzyme N6-(lipoyl)lysine. Enzyme N6-(dihydrolipoyl)lysine + NAD+ <=> Enzyme N6-(lipoyl)lysine + NADH + H+ (R07618, EC 1.8.1.4). Catalysed by dihydrolipoyl dehydrogenase: DLD.

[Glycine cleavage system (module M00621, complete in this genome)]
1) Glycine + Lipoylprotein <=> [Protein]-S8-aminomethyldihydrolipoyllysine + CO2 (R03425, EC 1.4.4.2). Catalysed by glycine cleavage system P protein (glycine dehydrogenase): GLDC (126937875).
2) [Protein]-S8-aminomethyldihydrolipoyllysine + Tetrahydrofolate <=> Dihydrolipoylprotein + 5,10-Methylenetetrahydrofolate + Ammonia (R04125, EC 2.1.2.10). Catalysed by glycine cleavage system T protein (aminomethyltransferase): AMT (126948696).
3) Dihydrolipoylprotein <=> Lipoylprotein. Dihydrolipoylprotein + NAD+ <=> Lipoylprotein + NADH + H+ (R03815, EC 1.8.1.4). Catalysed by dihydrolipoyl dehydrogenase: DLD.
4) From the substrate of step 2: Glycine + Tetrahydrofolate => Ammonia + 5,10-Methylenetetrahydrofolate. Glycine + Tetrahydrofolate + NAD+ <=> 5,10-Methylenetetrahydrofolate + Ammonia + CO2 + NADH + H+ (R01221, EC 1.4.1.27). Catalysed by glycine cleavage system P protein (glycine dehydrogenase): GLDC; dihydrolipoyl dehydrogenase: DLD; glycine cleavage system T protein (aminomethyltransferase): AMT; glycine cleavage system H protein: 126942104, GCSH (126943980).

[Lipoic acid biosynthesis, animals and bacteria, octanoyl-ACP => dihydrolipoyl-H => dihydrolipoyl-E2 (module M00883, complete in this genome)]
1) Octanoyl-[acp] => [Glycine cleavage system H]-N6-octanoyl-L-lysine. Octanoyl-[acp] + Glycine cleavage system H <=> [Glycine cleavage system H]-N6-octanoyl-L-lysine + Acyl-carrier protein (R12428, EC 2.3.1.181). Catalysed by lipoyl(octanoyl) transferase 2: LIPT2 (126935224).
2) [Glycine cleavage system H]-N6-octanoyl-L-lysine => Dihydrolipoylprotein. [Glycine cleavage system H]-N6-octanoyl-L-lysine + [Fe-S] cluster scaffold protein carrying a [4Fe-4S]2+ cluster + 2 S-Adenosyl-L-methionine + 2 Reduced [2Fe-2S] ferredoxin + 8 H+ <=> Dihydrolipoylprotein + [Fe-S] cluster scaffold protein + 2 Hydrogen sulfide + 4 Fe2+ + 2 L-Methionine + 2 5'-Deoxyadenosine + 2 Oxidized [2Fe-2S] ferredoxin (R12424, EC 2.8.1.8). Catalysed by lipoyl synthase: LIAS (126954658).
3) Dihydrolipoylprotein => Enzyme N6-(dihydrolipoyl)lysine. Dihydrolipoylprotein + Lipoyl-carrier protein E2 <=> Glycine cleavage system H + Enzyme N6-(dihydrolipoyl)lysine (R12432, EC 2.3.1.204). Catalysed by lipoyltransferase 1: LIPT1 (126934308).

[Lipoic acid biosynthesis, plants and bacteria, octanoyl-ACP => dihydrolipoyl-E2/H (module M00881, partly present)]
1) Octanoyl-[acp] => [Lipoyl-carrier protein E2]-N6-octanoyl-L-lysine. Octanoyl-[acp] + Lipoyl-carrier protein E2 <=> [Lipoyl-carrier protein E2]-N6-octanoyl-L-lysine + Acyl-carrier protein (R12427, EC 2.3.1.181). Catalysed by lipoyltransferase 1: LIPT1.
2) [Lipoyl-carrier protein E2]-N6-octanoyl-L-lysine => Enzyme N6-(dihydrolipoyl)lysine. [Lipoyl-carrier protein E2]-N6-octanoyl-L-lysine + [Fe-S] cluster scaffold protein carrying a [4Fe-4S]2+ cluster + 2 S-Adenosyl-L-methionine + 2 Reduced [2Fe-2S] ferredoxin + 8 H+ <=> Enzyme N6-(dihydrolipoyl)lysine + [Fe-S] cluster scaffold protein + 2 Hydrogen sulfide + 4 Fe2+ + 2 L-Methionine + 2 5'-Deoxyadenosine + 2 Oxidized [2Fe-2S] ferredoxin (R12423, EC 2.8.1.8). Catalysed by lipoyl synthase: LIAS.
3) From the substrate of step 1: Octanoyl-[acp] => [Glycine cleavage system H]-N6-octanoyl-L-lysine. Reaction R12428 (LIPT2), as in step 1 of module M00883.
4) [Glycine cleavage system H]-N6-octanoyl-L-lysine => Dihydrolipoylprotein. Reaction R12424 (LIAS), as in step 2 of module M00883.

[Further reactions]
* Links Enzyme N6-(dihydrolipoyl)lysine + 2-Methylpropanoyl-CoA and [Dihydrolipoyllysine-residue (2-methylpropanoyl)transferase] S-(2-methylpropanoyl)dihydrolipoyllysine. 2-Methylpropanoyl-CoA + Enzyme N6-(dihydrolipoyl)lysine <=> CoA + [Dihydrolipoyllysine-residue (2-methylpropanoyl)transferase] S-(2-methylpropanoyl)dihydrolipoyllysine (R02662, EC 2.3.1.168). Catalysed by 2-oxoisovalerate dehydrogenase E2 component (dihydrolipoyl transacylase): DBT (126929057).
* Links Enzyme N6-(dihydrolipoyl)lysine + (S)-2-Methylbutanoyl-CoA and [Dihydrolipoyllysine-residue (2-methylpropanoyl)transferase] S-(2-methylbutanoyl)dihydrolipoyllysine. (S)-2-Methylbutanoyl-CoA + Enzyme N6-(dihydrolipoyl)lysine <=> CoA + [Dihydrolipoyllysine-residue (2-methylpropanoyl)transferase] S-(2-methylbutanoyl)dihydrolipoyllysine (R03174, EC 2.3.1.168). Catalysed by 2-oxoisovalerate dehydrogenase E2 component (dihydrolipoyl transacylase): DBT.
* Links Enzyme N6-(dihydrolipoyl)lysine + 3-Methylbutanoyl-CoA and [Dihydrolipoyllysine-residue (2-methylpropanoyl)transferase] S-(3-methylbutanoyl)dihydrolipoyllysine. 3-Methylbutanoyl-CoA + Enzyme N6-(dihydrolipoyl)lysine <=> CoA + [Dihydrolipoyllysine-residue (2-methylpropanoyl)transferase] S-(3-methylbutanoyl)dihydrolipoyllysine (R04097, EC 2.3.1.168). Catalysed by 2-oxoisovalerate dehydrogenase E2 component (dihydrolipoyl transacylase): DBT.
* 2-Oxoglutarate + Thiamin diphosphate => 3-Carboxy-1-hydroxypropyl-ThPP. 2-Oxoglutarate + Thiamin diphosphate <=> 3-Carboxy-1-hydroxypropyl-ThPP + CO2 (R00621, EC 1.2.4.2). Catalysed by 2-oxoglutarate dehydrogenase E1 component: OGDH (126950156), OGDHL (126963203).
* 3-Carboxy-1-hydroxypropyl-ThPP + Enzyme N6-(lipoyl)lysine <=> [Dihydrolipoyllysine-residue succinyltransferase] S-succinyldihydrolipoyllysine + Thiamin diphosphate (R03316, EC 1.2.4.2). Catalysed by 2-oxoglutarate dehydrogenase E1 component: OGDH, OGDHL.
* Links Thiamin diphosphate + 3-Methyl-2-oxobutanoic acid and 2-Methyl-1-hydroxypropyl-ThPP. 3-Methyl-2-oxobutanoic acid + Thiamin diphosphate <=> 2-Methyl-1-hydroxypropyl-ThPP + CO2 (R07599, EC 1.2.4.4). Catalysed by 2-oxoisovalerate dehydrogenase E1 component subunit alpha: BCKDHA (126941766); 2-oxoisovalerate dehydrogenase E1 component subunit beta: BCKDHB (126953901).
* Links 2-Methyl-1-hydroxypropyl-ThPP + Enzyme N6-(lipoyl)lysine and Thiamin diphosphate + [Dihydrolipoyllysine-residue (2-methylpropanoyl)transferase] S-(2-methylpropanoyl)dihydrolipoyllysine. 2-Methyl-1-hydroxypropyl-ThPP + Enzyme N6-(lipoyl)lysine <=> [Dihydrolipoyllysine-residue (2-methylpropanoyl)transferase] S-(2-methylpropanoyl)dihydrolipoyllysine + Thiamin diphosphate (R07600, EC 1.2.4.4). Catalysed by 2-oxoisovalerate dehydrogenase E1 component subunit alpha: BCKDHA; 2-oxoisovalerate dehydrogenase E1 component subunit beta: BCKDHB.
* Links Thiamin diphosphate + 4-Methyl-2-oxopentanoate and 3-Methyl-1-hydroxybutyl-ThPP. 4-Methyl-2-oxopentanoate + Thiamin diphosphate <=> 3-Methyl-1-hydroxybutyl-ThPP + CO2 (R07601, EC 1.2.4.4). Catalysed by 2-oxoisovalerate dehydrogenase E1 component subunit alpha: BCKDHA; 2-oxoisovalerate dehydrogenase E1 component subunit beta: BCKDHB.
* Links 3-Methyl-1-hydroxybutyl-ThPP + Enzyme N6-(lipoyl)lysine and Thiamin diphosphate + [Dihydrolipoyllysine-residue (2-methylpropanoyl)transferase] S-(3-methylbutanoyl)dihydrolipoyllysine. 3-Methyl-1-hydroxybutyl-ThPP + Enzyme N6-(lipoyl)lysine <=> [Dihydrolipoyllysine-residue (2-methylpropanoyl)transferase] S-(3-methylbutanoyl)dihydrolipoyllysine + Thiamin diphosphate (R07602, EC 1.2.4.4). Catalysed by 2-oxoisovalerate dehydrogenase E1 component subunit alpha: BCKDHA; 2-oxoisovalerate dehydrogenase E1 component subunit beta: BCKDHB.
* Links Thiamin diphosphate + (S)-3-Methyl-2-oxopentanoic acid and 2-Methyl-1-hydroxybutyl-ThPP. (S)-3-Methyl-2-oxopentanoic acid + Thiamin diphosphate <=> 2-Methyl-1-hydroxybutyl-ThPP + CO2 (R07603, EC 1.2.4.4). Catalysed by 2-oxoisovalerate dehydrogenase E1 component subunit alpha: BCKDHA; 2-oxoisovalerate dehydrogenase E1 component subunit beta: BCKDHB.
* Links 2-Methyl-1-hydroxybutyl-ThPP + Enzyme N6-(lipoyl)lysine and Thiamin diphosphate + [Dihydrolipoyllysine-residue (2-methylpropanoyl)transferase] S-(2-methylbutanoyl)dihydrolipoyllysine. 2-Methyl-1-hydroxybutyl-ThPP + Enzyme N6-(lipoyl)lysine <=> [Dihydrolipoyllysine-residue (2-methylpropanoyl)transferase] S-(2-methylbutanoyl)dihydrolipoyllysine + Thiamin diphosphate (R07604, EC 1.2.4.4). Catalysed by 2-oxoisovalerate dehydrogenase E1 component subunit alpha: BCKDHA; 2-oxoisovalerate dehydrogenase E1 component subunit beta: BCKDHB.
* Thiamin diphosphate + 2-Oxoadipate => 4-Carboxy-1-hydroxybutyryl-ThPP. 2-Oxoadipate + Thiamin diphosphate <=> 4-Carboxy-1-hydroxybutyryl-ThPP + CO2 (R13166, EC 1.2.4.-). Catalysed by 2-oxoadipate dehydrogenase E1 component: DHTKD1 (126962360).
* 4-Carboxy-1-hydroxybutyryl-ThPP + Enzyme N6-(lipoyl)lysine <=> [Dihydrolipoyllysine-residue succinyltransferase] S-glutaryldihydrolipoyllysine + Thiamin diphosphate (R13167, EC 1.2.4.-). Catalysed by 2-oxoadipate dehydrogenase E1 component: DHTKD1.
* [Dihydrolipoyllysine-residue succinyltransferase] S-glutaryldihydrolipoyllysine => Enzyme N6-(dihydrolipoyl)lysine + Glutaryl-CoA. Glutaryl-CoA + Enzyme N6-(dihydrolipoyl)lysine <=> CoA + [Dihydrolipoyllysine-residue succinyltransferase] S-glutaryldihydrolipoyllysine (R02571, EC 2.3.1.61). Catalysed by 2-oxoglutarate dehydrogenase E2 component (dihydrolipoamide succinyltransferase): DLST (126959535).
* [Dihydrolipoyllysine-residue succinyltransferase] S-succinyldihydrolipoyllysine => Succinyl-CoA + Enzyme N6-(dihydrolipoyl)lysine. Succinyl-CoA + Enzyme N6-(dihydrolipoyl)lysine <=> CoA + [Dihydrolipoyllysine-residue succinyltransferase] S-succinyldihydrolipoyllysine (R02570, EC 2.3.1.61). Catalysed by 2-oxoglutarate dehydrogenase E2 component (dihydrolipoamide succinyltransferase): DLST.
* (R)-Lipoate => Lipoyl-AMP. ATP + (R)-Lipoate <=> Diphosphate + Lipoyl-AMP (R07770, EC 6.3.1.20). Catalysed by medium-chain acyl-CoA ligase / lipoate-activating enzyme: ACSM1 (126944947).
* Lipoyl-AMP => Enzyme N6-(lipoyl)lysine. Lipoyl-AMP + Lipoyl-carrier protein E2 <=> Enzyme N6-(lipoyl)lysine + AMP (R12450). Catalysed by lipoyltransferase 1: LIPT1.

[Compounds on the reference map, across all species]
CO2; Ammonia; Pyruvate; Acetyl-CoA; 2-Oxoglutarate; Glycine; Thiamin diphosphate; Succinyl-CoA; Tetrahydrofolate; 3-Methyl-2-oxobutanoic acid; 5,10-Methylenetetrahydrofolate; 4-Methyl-2-oxopentanoate; 2-Oxoadipate; Glutaryl-CoA; 2-Methylpropanoyl-CoA; (S)-3-Methyl-2-oxopentanoic acid; [Protein]-S8-aminomethyldihydrolipoyllysine; Octanoyl-CoA; Lipoylprotein; Dihydrolipoate; 3-Methylbutanoyl-CoA; Dihydrolipoylprotein; 2-(alpha-Hydroxyethyl)thiamine diphosphate; 3-Carboxy-1-hydroxypropyl-ThPP; Octanoyl-[acp]; [Dihydrolipoyllysine-residue succinyltransferase] S-glutaryldihydrolipoyllysine; Octanoic acid; Enzyme N6-(lipoyl)lysine; Enzyme N6-(dihydrolipoyl)lysine; 3-Methyl-1-hydroxybutyl-ThPP; [Dihydrolipoyllysine-residue (2-methylpropanoyl)transferase] S-(3-methylbutanoyl)dihydrolipoyllysine; 2-Methyl-1-hydroxypropyl-ThPP; [Dihydrolipoyllysine-residue (2-methylpropanoyl)transferase] S-(2-methylpropanoyl)dihydrolipoyllysine; 2-Methyl-1-hydroxybutyl-ThPP; [Dihydrolipoyllysine-residue (2-methylpropanoyl)transferase] S-(2-methylbutanoyl)dihydrolipoyllysine; (S)-2-Methylbutanoyl-CoA; Lipoyl-AMP; (R)-Lipoate; [Dihydrolipoyllysine-residue succinyltransferase] S-succinyldihydrolipoyllysine; [Dihydrolipoyllysine-residue acetyltransferase] S-acetyldihydrolipoyllysine; [Glycine cleavage system H]-N6-octanoyl-L-lysine; [Lipoyl-carrier protein E2]-N6-octanoyl-L-lysine; Dihydrolipoyl-AMP; 4-Carboxy-1-hydroxybutyryl-ThPP

[Modules complete in this genome]
* Glycine cleavage system (M00621)
* Pyruvate oxidation, pyruvate => acetyl-CoA (M00307)
* Lipoic acid biosynthesis, eukaryotes, octanoyl-ACP => dihydrolipoyl-H (M00882)
* Lipoic acid biosynthesis, animals and bacteria, octanoyl-ACP => dihydrolipoyl-H => dihydrolipoyl-E2 (M00883)

[Related pathways]
* Citrate cycle (TCA cycle); Fatty acid biosynthesis; Glycine, serine and threonine metabolism; Valine, leucine and isoleucine degradation; Lysine degradation; Pyruvate metabolism
